Pathway: O-Antigen nucleotide sugar biosynthesis - Thermocrinis ruber
KEGG pathway trd00541
Organism: Thermocrinis ruber (Prokaryotes > Bacteria > Aquificota > Thermocrinis)
The steps and any description are KEGG's general ones. This genome's genes are matched to them by orthology.
Class: Metabolism > Glycan biosynthesis and metabolism

CMP-KDO biosynthesis, ribulose-5P => CMP-KDO (module M00063, complete in this genome)
1. D-Ribulose 5-phosphate <=> D-Arabinose 5-phosphate. D-Arabinose 5-phosphate <=> D-Ribulose 5-phosphate (R01530, EC 5.3.1.13). Catalysed by arabinose-5-phosphate isomerase: THERU_07220.
2. D-Arabinose 5-phosphate => 3-Deoxy-D-manno-octulosonate 8-phosphate. 3-Deoxy-D-manno-octulosonate 8-phosphate + Orthophosphate <=> Phosphoenolpyruvate + D-Arabinose 5-phosphate + H2O (R03254, EC 2.5.1.55). Catalysed by 2-dehydro-3-deoxyphosphooctonate aldolase (KDO 8-P synthase): THERU_04760.
3. 3-Deoxy-D-manno-octulosonate 8-phosphate => 3-Deoxy-D-manno-octulosonate. 3-Deoxy-D-manno-octulosonate 8-phosphate + H2O <=> 3-Deoxy-D-manno-octulosonate + Orthophosphate (R03350, EC 3.1.3.45). Catalysed by 3-deoxy-D-manno-octulosonate 8-phosphate phosphatase (KDO 8-P phosphatase): THERU_04185.
4. 3-Deoxy-D-manno-octulosonate => CMP-3-deoxy-D-manno-octulosonate. CTP + 3-Deoxy-D-manno-octulosonate <=> Diphosphate + CMP-3-deoxy-D-manno-octulosonate (R03351, EC 2.7.7.38). Catalysed by 3-deoxy-manno-octulosonate cytidylyltransferase (CMP-KDO synthetase): THERU_05495.

ADP-LDmanHep biosynthesis, sedoheptulose-7P => ADP-LDmanHep (module M00064, partly present)
1. Sedoheptulose 7-phosphate <=> D-glycero-beta-D-manno-Heptose 7-phosphate (R05645, EC 5.3.1.28). Catalysed by D-sedoheptulose 7-phosphate isomerase: THERU_01010.
2. D-glycero-beta-D-manno-Heptose 7-phosphate => D-glycero-beta-D-manno-Heptose 1,7-bisphosphate. ATP + D-glycero-beta-D-manno-Heptose 7-phosphate <=> ADP + D-glycero-beta-D-manno-Heptose 1,7-bisphosphate (R05646, EC 2.7.1.167). Catalysed by D-glycero-beta-D-manno-heptose-7-phosphate kinase: THERU_02535.
3. D-glycero-beta-D-manno-Heptose 1,7-bisphosphate => D-glycero-beta-D-manno-Heptose 1-phosphate. Reaction R05647. No gene is listed for this step.
4. D-glycero-beta-D-manno-Heptose 1-phosphate => ADP-D-glycero-beta-D-manno-heptose. ATP + D-glycero-beta-D-manno-Heptose 1-phosphate <=> Diphosphate + ADP-D-glycero-beta-D-manno-heptose (R05644, EC 2.7.7.70). Catalysed by D-glycero-beta-D-manno-heptose 1-phosphate adenylyltransferase: THERU_00960.
5. ADP-D-glycero-beta-D-manno-heptose <=> ADP-L-glycero-beta-D-manno-heptose (R05176, EC 5.1.3.20). Catalysed by ADP-L-glycero-D-manno-heptose 6-epimerase: THERU_00915.

UDP-GalNAcA biosynthesis, UDP-GlcNAc => UDP-GalNAcA (module M01036, partly present)
1. UDP-N-acetyl-alpha-D-glucosamine => UDP-N-acetyl-2-amino-2-deoxy-D-glucuronate. UDP-N-acetyl-alpha-D-glucosamine + 2 NAD+ + H2O <=> UDP-N-acetyl-2-amino-2-deoxy-D-glucuronate + 2 NADH + 2 H+ (R00421, EC 1.1.1.136). Catalysed by UDP-N-acetyl-D-glucosamine/UDP-N-acetyl-D-galactosamine dehydrogenase: THERU_04060.
2. UDP-N-acetyl-2-amino-2-deoxy-D-glucuronate <=> UDP-N-acetyl-D-galactosaminuronic acid. Reaction R08706. No gene is listed for this step.
3. From the substrate of step 1: UDP-N-acetyl-alpha-D-glucosamine => UDP-N-acetyl-D-galactosamine. Reaction R00418. No gene is listed for this step.
4. UDP-N-acetyl-D-galactosamine => UDP-N-acetyl-D-galactosaminuronic acid. UDP-N-acetyl-D-galactosamine + 2 NAD+ + H2O <=> UDP-N-acetyl-D-galactosaminuronic acid + 2 NADH + 2 H+ (R06894, EC 1.1.1.-). Catalysed by UDP-N-acetyl-D-glucosamine/UDP-N-acetyl-D-galactosamine dehydrogenase: THERU_04060.

Further reactions
* UDP-glucose => UDP-glucuronate. UDP-glucose + H2O + 2 NAD+ <=> UDP-glucuronate + 2 NADH + 2 H+ (R00286, EC 1.1.1.22). Catalysed by UDPglucose 6-dehydrogenase: THERU_02450.
* dTDP-glucose => dTDP-4-oxo-6-deoxy-D-glucose. dTDP-glucose <=> dTDP-4-oxo-6-deoxy-D-glucose + H2O (R06513, EC 4.2.1.46). Catalysed by dTDP-glucose 4,6-dehydratase: THERU_01765.
* Sedoheptulose 7-phosphate <=> D-glycero-alpha-D-manno-Heptose 7-phosphate (R09769, EC 5.3.1.28). Catalysed by D-sedoheptulose 7-phosphate isomerase: THERU_01010.
* D-Glucose 1-phosphate <=> UDP-glucose. UTP + D-Glucose 1-phosphate <=> Diphosphate + UDP-glucose (R00289, EC 2.7.7.9). Catalysed by UTP--glucose-1-phosphate uridylyltransferase: THERU_07770.
* N-Acetyl-alpha-D-glucosamine 1-phosphate => UDP-N-acetyl-alpha-D-glucosamine. UTP + N-Acetyl-alpha-D-glucosamine 1-phosphate <=> Diphosphate + UDP-N-acetyl-alpha-D-glucosamine (R00416, EC 2.7.7.23). Catalysed by bifunctional UDP-N-acetylglucosamine pyrophosphorylase / glucosamine-1-phosphate N-acetyltransferase: THERU_05800.

Modules complete in this genome
* CMP-KDO biosynthesis, ribulose-5P => CMP-KDO (M00063)
